Organism: Ramlibacter tataouinensis TTB310, genome GCF_000215705.1 (Betaproteobacteria); 8 of 9 orthologous groups of one pathway present.

- SecA, Preprotein translocase subunit SecA (COG0653): RTA_RS04350 (WP_013900163.1, 926 aa)
- SecB, Preprotein translocase subunit SecB (COG1952): RTA_RS15725 (WP_013902415.1, 155 aa)
- SecE, Preprotein translocase subunit SecE (COG0690): RTA_RS18285 (WP_013902921.1, 126 aa)
- SecG, Protein translocase subunit SecG (COG1314): RTA_RS13530 (WP_013901977.1, 145 aa)
- SecY, Preprotein translocase subunit SecY (COG0201): RTA_RS18490 (WP_013902954.1, 439 aa)
- Srp, Signal recognition particle GTPase Srp/Ffh (COG0541): RTA_RS17635 (WP_013902791.1, 454 aa)
- FtsY, Signal recognition particle GTPase FtsY (COG0552): RTA_RS17140 (WP_081466311.1, 381 aa)
- YidC, Membrane protein insertase Oxa1/YidC/SpoIIIJ (COG0706): RTA_RS19540 (WP_013903165.1, 570 aa)
Not found in this genome: Oxa1 (COG1422)

Pathway or system: Sec pathway.
